Nicotinate and nicotinamide metabolism - Neorhizobium petrolearium
KEGG pathway npm00760
Organism: Neorhizobium petrolearium (Prokaryotes > Bacteria > Alphaproteobacteria > Neorhizobium)
The steps and any description are KEGG's general ones. This genome's genes are matched to them by orthology.
Class: Metabolism > Metabolism of cofactors and vitamins

NAD biosynthesis, aspartate => quinolinate => NAD (module M00115, complete in this genome):
Step 1: L-Aspartate => Iminoaspartate. L-Aspartate + Oxygen <=> Iminoaspartate + Hydrogen peroxide (R00481, EC 1.4.3.16). Catalysed by L-aspartate oxidase: QEO92_24485.
Step 2: Iminoaspartate => Quinolinate. Quinolinate + 2 H2O + Orthophosphate <=> Iminoaspartate + Glycerone phosphate (R04292, EC 2.5.1.72). Catalysed by quinolinate synthase: nadA (QEO92_24490).
Step 3: Quinolinate => Nicotinate D-ribonucleotide. Nicotinate D-ribonucleotide + Diphosphate + CO2 <=> Quinolinate + 5-Phospho-alpha-D-ribose 1-diphosphate (R03348, EC 2.4.2.19). Catalysed by nicotinate-nucleotide pyrophosphorylase (carboxylating): nadC (QEO92_24480).
Step 4: Nicotinate D-ribonucleotide <=> Deamino-NAD+. ATP + Nicotinate D-ribonucleotide <=> Diphosphate + Deamino-NAD+ (R03005, EC 2.7.7.18). Catalysed by nicotinate-nucleotide adenylyltransferase: QEO92_23350.
Step 5: Deamino-NAD+ => NAD+. ATP + Deamino-NAD+ + Ammonia <=> AMP + Diphosphate + NAD+ (R00189, EC 6.3.1.5). Catalysed by NAD+ synthase: nadE (QEO92_00475), QEO92_09260. Alternatively: ATP + Deamino-NAD+ + L-Glutamine + H2O <=> AMP + Diphosphate + NAD+ + L-Glutamate (R00257, EC 6.3.5.1). Catalysed by NAD+ synthase (glutamine-hydrolysing): QEO92_24500.

Further reactions:
* Nicotinate => 6-Hydroxynicotinate. Nicotinate + H2O + 2 Ferricytochrome <=> 6-Hydroxynicotinate + 2 Ferrocytochrome + 2 H+ (R09473, EC 1.17.2.1). Catalysed by nicotinate dehydrogenase subunit A: QEO92_10625, QEO92_23990; nicotinate dehydrogenase subunit B: QEO92_10630.
* Maleic acid <=> Fumarate (R01087, EC 5.2.1.1). Catalysed by maleate isomerase: eutA (QEO92_19420).
* Succinate semialdehyde => Succinate. Succinate semialdehyde + NAD+ + H2O <=> Succinate + NADH + H+ (R00713, EC 1.2.1.16). Catalysed by succinate-semialdehyde dehydrogenase / glutarate-semialdehyde dehydrogenase: gabD (QEO92_07530), QEO92_17545, QEO92_27295, QEO92_28915, QEO92_29745, QEO92_31350.
* Succinate semialdehyde => Succinate. Succinate semialdehyde + NADP+ + H2O <=> Succinate + NADPH + H+ (R00714, EC 1.2.1.16, 1.2.1.79). Catalysed by succinate-semialdehyde dehydrogenase / glutarate-semialdehyde dehydrogenase: gabD, QEO92_17545, QEO92_27295, QEO92_28915, QEO92_29745, QEO92_31350.
* Nicotinate D-ribonucleotide <=> Nicotinate. Nicotinate D-ribonucleotide + Diphosphate + ADP + Orthophosphate <=> Nicotinate + 5-Phospho-alpha-D-ribose 1-diphosphate + ATP + H2O + H+ (R01724, EC 6.3.4.21). Catalysed by nicotinate phosphoribosyltransferase: pncB (QEO92_25905).
* Nicotinate D-ribonucleotide => Nicotinate D-ribonucleoside. Nicotinate D-ribonucleotide + H2O <=> Nicotinate D-ribonucleoside + Orthophosphate (R03346, EC 3.1.3.5). Catalysed by 5'/3'-nucleotidase: surE (QEO92_08175); 5'-nucleotidase / UDP-sugar diphosphatase: QEO92_16725.
* Nicotinate D-ribonucleoside <=> Nicotinate. Nicotinate D-ribonucleoside + Orthophosphate <=> Nicotinate + alpha-D-Ribose 1-phosphate + H+ (R02295, EC 2.4.2.1). Catalysed by purine-nucleoside phosphorylase: QEO92_25980.
* Deamino-NAD+ => Nicotinate D-ribonucleotide. Deamino-NAD+ + H2O <=> AMP + Nicotinate D-ribonucleotide (R03004, EC 3.6.1.22, 3.6.1.9). Catalysed by NAD+ diphosphatase: nudC (QEO92_25610); nucleoside triphosphate diphosphatase: mazG (QEO92_08870).
* Nicotinamide => Nicotinate. Nicotinamide + H2O <=> Nicotinate + Ammonia (R01268, EC 3.5.1.19). Catalysed by nicotinamidase/pyrazinamidase: pncA (QEO92_11090).
* NAD+ => Nicotinamide D-ribonucleotide. NAD+ + H2O <=> AMP + Nicotinamide D-ribonucleotide (R00103, EC 3.6.1.22, 3.6.1.9). Catalysed by NAD+ diphosphatase: nudC; nucleoside triphosphate diphosphatase: mazG.
* Nicotinamide D-ribonucleotide <=> NAD+. ATP + Nicotinamide D-ribonucleotide <=> Diphosphate + NAD+ (R00137, EC 2.7.7.18). Catalysed by nicotinate-nucleotide adenylyltransferase: QEO92_23350.
* NAD+ => NADP+. ATP + NAD+ <=> ADP + NADP+ (R00104, EC 2.7.1.23). Catalysed by NAD+ kinase: QEO92_06900.
* NAD+ <=> NADP+. NADPH + NAD+ <=> NADP+ + NADH (R00112, EC 1.6.1.1). Catalysed by NAD(P) transhydrogenase: sthA (QEO92_08380).
* NAD+ <=> NADP+. NADPH + NAD+ + H+ <=> NADP+ + NADH + H+ (R13176, EC 7.1.1.1). Catalysed by proton-translocating NAD(P)+ transhydrogenase subunit alpha: QEO92_17050, QEO92_17055; proton-translocating NAD(P)+ transhydrogenase subunit beta: QEO92_17045.
* Nicotinamide D-ribonucleotide => Nicotinate D-ribonucleotide. Nicotinamide D-ribonucleotide + H2O <=> Nicotinate D-ribonucleotide + Ammonia (R02322, EC 3.5.1.42). Catalysed by nicotinamide-nucleotide amidase: QEO92_08810.
* Nicotinamide D-ribonucleotide => Nicotinamide-beta-riboside. Nicotinamide D-ribonucleotide + H2O <=> Nicotinamide-beta-riboside + Orthophosphate (R02323, EC 3.1.3.5). Catalysed by 5'/3'-nucleotidase: surE; 5'-nucleotidase / UDP-sugar diphosphatase: QEO92_16725.
* Nicotinamide-beta-riboside <=> Nicotinamide. Nicotinamide-beta-riboside + Orthophosphate <=> Nicotinamide + alpha-D-Ribose 1-phosphate (R02294, EC 2.4.2.1). Catalysed by purine-nucleoside phosphorylase: QEO92_25980.

Compounds on the reference map, across all species:
NAD+; NADP+; Pyruvate; Succinate; L-Aspartate; Glycerone phosphate; Fumarate; Nicotinamide; Propanoate; Succinate semialdehyde; Nicotinate; 4-Aminobutanoate; Nicotinamide D-ribonucleotide; Nicotine; Deamino-NAD+; 2,3-Dimethylmaleate; 6-Hydroxynicotinate; (S)-6-Hydroxynicotine; 2,5-Dihydroxypyridine; Nicotinate D-ribonucleotide; 6-Hydroxypseudooxynicotine; Maleic acid; Maleamate; Methylitaconate; 1-Methylnicotinamide; 2-Methyleneglutarate; (R)-6-Hydroxynicotine; 2,6-Dihydroxypyridine; Nicotinamide-beta-riboside; 2,3,6-Trihydroxypyridine; (2R,3S)-2,3-Dimethylmalate; Quinolinate; 6-Oxo-1,4,5,6-tetrahydronicotinate; Nicotinurate; Iminoaspartate; Nicotinate D-ribonucleoside; N1-Methyl-2-pyridone-5-carboxamide; N1-Methyl-4-pyridone-5-carboxamide; 1-Methylpyrrolinium; 2,6-Dihydroxynicotinate; 2,6-Dihydroxypseudooxynicotine; 4-Methylaminobutyrate; 2,6-Dihydroxy-N-methylmyosmine; Blue pigment; 2-Formylglutarate; (R)-Nicotine; (S)-2-(Hydroxymethyl)glutarate; N-Formylmaleamic acid; 4-Oxo-1-(3-pyridyl)-1-butanone; 3-Succinoylpyridine; 6-Hydroxy-3-succinoylpyridine; Pseudooxynicotine; 3,3'-Bipyridine-2,2',5,5',6,6'-hexol; 5-(N-Methyl-4,5-dihydro-1H-pyrrol-2-yl)pyridin-2-ol; N-Methylmyosmine

Modules complete in this genome:
* NAD biosynthesis, aspartate => quinolinate => NAD (M00115)

Related pathways:
* Citrate cycle (TCA cycle); Alanine, aspartate and glutamate metabolism; Tryptophan metabolism; Pyruvate metabolism; C5-Branched dibasic acid metabolism
